# Phytohormone action > signalling peptides > NCRP (non-cysteine-rich-peptide) category > PNP-peptide activity

Organism: Triticum turgidum
Source: MapMan bin assignment (PLAZA 5.0)

Phytohormone action > signalling peptides > NCRP (non-cysteine-rich-peptide) category > PNP-peptide activity > PNP peptide receptor (PNP-R) (2):
TRITD2Bv1G256090, TRITD2Av1G287210

Identifier: 11.10.1.12
Parent bin: Phytohormone action > signalling peptides > NCRP (non-cysteine-rich-peptide) category
Child terms with annotated genes: Phytohormone action > signalling peptides > NCRP (non-cysteine-rich-peptide) category > PNP-peptide activity > PNP peptide receptor (PNP-R) (2)
